A KEGG organism pathway
Organism: Mycobacterium canettii CIPT 140070017 (Prokaryotes > Bacteria > Actinomycetota > Mycobacterium)
Derived from the reference map by orthology, which does not show that the pathway is active here.

Reaction sequence 1
(1) D-Glucose 1-phosphate => dTDP-glucose. dTTP + D-Glucose 1-phosphate <=> Diphosphate + dTDP-glucose (R02328, EC 2.7.7.24). Catalysed by glucose-1-phosphate thymidylyltransferase: rmlA (BN45_10365).
(2) dTDP-glucose => dTDP-4-oxo-6-deoxy-D-glucose. dTDP-glucose <=> dTDP-4-oxo-6-deoxy-D-glucose + H2O (R06513, EC 4.2.1.46). Catalysed by dTDP-glucose 4,6-dehydratase: rfbB (BN45_110146), rmlB (BN45_70121).
(3) dTDP-4-oxo-6-deoxy-D-glucose <=> dTDP-4-dehydro-beta-L-rhamnose (R06514, EC 5.1.3.13). Catalysed by dTDP-4-dehydrorhamnose 3,5-epimerase: rmlC (BN45_70122).
(4) dTDP-4-dehydro-beta-L-rhamnose => dTDP-L-rhamnose. dTDP-L-rhamnose + NADP+ <=> dTDP-4-dehydro-beta-L-rhamnose + NADPH + H+ (R02777, EC 1.1.1.133). Catalysed by dTDP-4-dehydrorhamnose reductase: rmlD (BN45_60298).

Reaction sequence 2
(1) GDP-mannose => GDP-4-dehydro-6-deoxy-D-mannose. GDP-mannose <=> GDP-4-dehydro-6-deoxy-D-mannose + H2O (R00888, EC 4.2.1.47). Catalysed by GDPmannose 4,6-dehydratase: gmd (BN45_30616).
(2) GDP-4-dehydro-6-deoxy-D-mannose => GDP-6-deoxy-D-mannose. GDP-6-deoxy-D-mannose + NAD+ <=> GDP-4-dehydro-6-deoxy-D-mannose + NADH + H+ (R03397, EC 1.1.1.281). Catalysed by GDP-4-dehydro-6-deoxy-D-mannose reductase: gca (BN45_10128). Alternatively: GDP-6-deoxy-D-mannose + NADP+ <=> GDP-4-dehydro-6-deoxy-D-mannose + NADPH + H+ (R03399, EC 1.1.1.281). Catalysed by GDP-4-dehydro-6-deoxy-D-mannose reductase: gca.

Reaction sequence 3 (genes listed for only part of it)
(1) Sedoheptulose 7-phosphate <=> D-glycero-alpha-D-manno-Heptose 7-phosphate (R09769, EC 5.3.1.28). Catalysed by D-sedoheptulose 7-phosphate isomerase: gmhA (BN45_10129).
(2) D-glycero-alpha-D-manno-Heptose 7-phosphate => D-glycero-alpha-D-manno-Heptose 1,7-bisphosphate. D-glycero-alpha-D-manno-Heptose 7-phosphate + ATP <=> D-glycero-alpha-D-manno-Heptose 1,7-bisphosphate + ADP (R09770, EC 2.7.1.168). Catalysed by D-glycero-alpha-D-manno-heptose-7-phosphate kinase: BN45_10131.
(3) D-glycero-alpha-D-manno-Heptose 1,7-bisphosphate => D-glycero-alpha-D-manno-Heptose 1-phosphate. D-glycero-alpha-D-manno-Heptose 1,7-bisphosphate + H2O <=> D-glycero-alpha-D-manno-Heptose 1-phosphate + Orthophosphate (R09771, EC 3.1.3.83). Catalysed by D-glycero-D-manno-heptose 1,7-bisphosphate phosphatase: gmhB (BN45_10130).
(4) D-glycero-alpha-D-manno-Heptose 1-phosphate => GDP-D-glycero-alpha-D-manno-heptose. Reaction R09772. No gene is listed for this step.

Further reactions
UDP-glucose => UDP-glucuronate. UDP-glucose + H2O + 2 NAD+ <=> UDP-glucuronate + 2 NADH + 2 H+ (R00286, EC 1.1.1.22). Catalysed by UDPglucose 6-dehydrogenase: rkpK (BN45_10354).
Sedoheptulose 7-phosphate <=> D-glycero-beta-D-manno-Heptose 7-phosphate (R05645, EC 5.3.1.28). Catalysed by D-sedoheptulose 7-phosphate isomerase: gmhA.
D-glycero-beta-D-manno-Heptose 1,7-bisphosphate => D-glycero-beta-D-manno-Heptose 1-phosphate. D-glycero-beta-D-manno-Heptose 1,7-bisphosphate + H2O <=> D-glycero-beta-D-manno-Heptose 1-phosphate + Orthophosphate (R05647, EC 3.1.3.82). Catalysed by D-glycero-D-manno-heptose 1,7-bisphosphate phosphatase: gmhB.
dTDP-4-oxo-6-deoxy-D-glucose => dTDP-4-amino-4,6-dideoxy-D-galactose. dTDP-4-amino-4,6-dideoxy-D-galactose + 2-Oxoglutarate <=> dTDP-4-oxo-6-deoxy-D-glucose + L-Glutamate (R04438, EC 2.6.1.59). Catalysed by dTDP-4-amino-4,6-dideoxygalactose transaminase: rffA (BN45_30605).
GDP-4-dehydro-6-deoxy-D-mannose => GDP-L-fucose. GDP-L-fucose + NADP+ <=> GDP-4-dehydro-6-deoxy-D-mannose + NADPH + H+ (R05692, EC 1.1.1.271). Catalysed by GDP-L-fucose synthase: epiA (BN45_30617).
D-Mannose 1-phosphate <=> GDP-mannose. GTP + D-Mannose 1-phosphate <=> Diphosphate + GDP-mannose (R00885, EC 2.7.7.13). Catalysed by mannose-1-phosphate guanylyltransferase: manB (BN45_60296).
D-Glucose 1-phosphate <=> UDP-glucose. UTP + D-Glucose 1-phosphate <=> Diphosphate + UDP-glucose (R00289, EC 2.7.7.9). Catalysed by UTP--glucose-1-phosphate uridylyltransferase: galU (BN45_30021).
N-Acetyl-alpha-D-glucosamine 1-phosphate => UDP-N-acetyl-alpha-D-glucosamine. UTP + N-Acetyl-alpha-D-glucosamine 1-phosphate <=> Diphosphate + UDP-N-acetyl-alpha-D-glucosamine (R00416, EC 2.7.7.23). Catalysed by bifunctional UDP-N-acetylglucosamine pyrophosphorylase / glucosamine-1-phosphate N-acetyltransferase: glmU (BN45_30051).

Compounds on the reference map, across all species
UDP-glucose; UDP-N-acetyl-alpha-D-glucosamine; UDP-alpha-D-galactose; D-Fructose 6-phosphate; GDP-mannose; D-Glucose 1-phosphate; CMP-N-acetylneuraminate; UDP-glucuronate; UDP-N-acetyl-D-galactosamine; N-Acetylneuraminate; D-Mannose 6-phosphate; GDP-L-fucose; CDP-glucose; UDP-D-galacturonate; D-Mannose 1-phosphate; N-Acetyl-D-mannosamine; dTDP-4-dehydro-beta-L-rhamnose; dTDP-glucose; UDP-N-acetyl-D-mannosamine; CDP-4-dehydro-6-deoxy-D-glucose; GDP-4-dehydro-6-deoxy-D-mannose; CDP-abequose; UDP-L-iduronate; GDP-6-deoxy-D-talose; GDP-6-deoxy-D-mannose; dTDP-6-deoxy-beta-L-talose; dTDP-L-rhamnose; CDP-3,6-dideoxy-D-glucose; CDP-3,6-dideoxy-D-mannose; UDP-alpha-D-galactofuranose; dTDP-4-amino-4,6-dideoxy-D-glucose; CDP-4-dehydro-3,6-dideoxy-D-glucose; dTDP-4-amino-4,6-dideoxy-D-galactose; N-Acetyl-alpha-D-glucosamine 1-phosphate; UDP-N-acetyl-2-amino-2-deoxy-D-glucuronate; UDP-2-acetamido-4-dehydro-2,6-dideoxyglucose; UDP-2-acetamido-4-amino-2,4,6-trideoxy-alpha-D-glucose; dTDP-4-acetamido-4,6-dideoxy-D-glucose; UDP-N-acetyl-D-mannosaminouronate; dTDP-D-fucose; dTDP-4-oxo-6-deoxy-D-glucose; dTDP-3-oxo-6-deoxy-D-glucose; dTDP-3-amino-3,6-dideoxy-D-glucose; UDP-N-acetyl-D-galactosaminuronic acid; CDP-4-dehydro-3,6-dideoxy-D-glucose epimer; CDP-ascarylose; UDP-2,3-diacetamido-2,3-dideoxy-alpha-D-glucuronate; UDP-2,3-diacetamido-2,3-dideoxy-alpha-D-mannuronate; UDP-2-acetamido-2,6-dideoxy-beta-L-arabino-hexos-4-ulose; dTDP-3-amino-3,6-dideoxy-alpha-D-galactopyranose; dTDP-3-dehydro-6-deoxy-alpha-D-galactopyranose; UDP-4-amino-4,6-dideoxy-N-acetyl-beta-L-altrosamine; UDP-2,4-bis(acetamido)-2,4,6-trideoxy-beta-L-altropyranose; 2,4-Bis(acetamido)-2,4,6-trideoxy-beta-L-altropyranose; Pseudaminic acid; CMP-pseudaminic acid; dTDP-3-acetamido-3,6-dideoxy-alpha-D-galactopyranose; UDP-2-acetamido-3-amino-2,3-dideoxy-alpha-D-glucuronate; UDP-2-acetamido-2-deoxy-alpha-D-ribo-hex-3-uluronate; dTDP-4-acetamido-4,6-dideoxy-alpha-D-galactose; GDP-4-dehydro-3,6-dideoxy-alpha-D-mannose; GDP-beta-L-colitose; GDP-4-amino-4,6-dideoxy-alpha-D-mannose; GDP-4-acetamido-4,6-dideoxy-alpha-D-mannose; dTDP-alpha-D-fucofuranose; UDP-2-acetamido-2,6-dideoxy-beta-L-talose; UDP-2-acetamido-2,6-dideoxy-beta-L-lyxo-4-hexulose; UDP-N-acetyl-beta-L-fucosamine; UDP-2-acetamido-2-deoxy-alpha-D-galacturonamide; UDP-2,3-dideoxy-2-acetamido-3-acetamidino-alpha-D-mannuronic acid; UDP-2-acetamido-4-(D-alanylamino)-2,4,6-trideoxy-alpha-D-glucopyranose; UDP-2-acetamido-4-(D-alanylamino)-2,4,6-trideoxy-alpha-D-mannopyranose; 2-Acetamido-4-(D-alanylamino)-2,4,6-trideoxy-D-mannopyranose; 5-N-Acetyl-7-N-(D-alanyl)-legionaminic acid; CMP-5-N-acetyl-7-N-(D-alanyl)-legionaminic acid; UDP-2,4-diacetamido-2,4,6-trideoxy-beta-L-idose; UDP-2,4-diacetamido-2,4,6-trideoxy-beta-L-gulose; 2,4-Diacetamido-2,4,6-trideoxy-beta-L-gulose; 5,7-Diacetamido-3,5,7,9-tetradeoxy-L-glycero-D-galacto-non-2-ulosonic acid; CMP-5,7-diacetamido-3,5,7,9-tetradeoxy-L-glycero-D-galacto-non-2-ulosonic acid; dTDP-3-acetamido-3,6-dideoxy-alpha-D-glucose; UDP-2-acetamido-2,6-dideoxy-beta-L-mannose; UDP-2-acetamido-2,6-dideoxy-beta-L-glucose; UDP-2-acetamido-2,6-dideoxy-alpha-D-galactose; UDP-2-acetamido-2,6-dideoxy-alpha-D-glucose; UDP-2,6-dideoxy-2-acetamidino-beta-L-galactose; UDP-4-amino-4,6-dideoxy-N-acetyl-beta-L-idosamine; GDP-N-formyl-alpha-D-perosamine; UDP-2-acetamido-4-amino-2,4,6-trideoxy-D-galactose; UDP-2-acetamido-2-deoxy-L-altruronic acid

The pathway described above: O-Antigen nucleotide sugar biosynthesis - Mycobacterium canettii CIPT 140070017
KEGG pathway mcz00541
Class: Metabolism > Glycan biosynthesis and metabolism

The O-antigen is a repetitive glycan polymer with a repeat unit of two to six sugar residues, and comprises the outermost and immunogenic domain of the lipopolysaccharide (map00540). Most of the sugar residues are derived from nucleotide sugars and the genes for their biosynthesis seem to be well conserved among Gram-negative bacterial species. They include UDP-sugars synthesized from Glc-1P via UDP-Glc or from GlcNAc-1P via UDP-GlcNAc, GDP-sugars synthesized from Fru-6P via GDP-Man, and dTDP-sugars and CDP-sugars synthesized from Glc-1P via dTDP-Glc and CDP-Glc, respectively. CMP-sugars are also synthesized from UDP-GlcNAc. The O-antigen nucleotide sugar biosynthesis genes often form gene clusters with glycosyltransferase genes and other processing genes such as for translocation and polymerization.

Modules complete in this genome
dTDP-L-Rha biosynthesis, Glc-1P => dTDP-L-Rha (M00793)
GDP-L-Fuc biosynthesis, GDP-Man => GDP-L-Fuc (M01016)
GDP-D-Rha biosynthesis, GDP-Man => GDP-D-Rha (M01018)

Related pathways
Amino sugar and nucleotide sugar metabolism
